RNA degradation - Sphingopyxis terrae subsp. terrae
KEGG pathway ster03018
Organism: Sphingopyxis terrae subsp. terrae (Prokaryotes > Bacteria > Alphaproteobacteria > Sphingopyxis)
Genes are placed on KEGG's reference pathway by orthology. The organism may not use every step.
Class: Genetic Information Processing > Folding, sorting and degradation

The correct processing, quality control and turnover of cellular RNA molecules are critical to many aspects in the expression of genetic information. In eukaryotes, two major pathways of mRNA decay exist and both pathways are initiated by poly(A) shortening of the mRNA. In the 5' to 3' pathway, this is followed by decapping which then permits the 5' to 3' exonucleolytic degradation of transcripts. In the 3' to 5' pathway, the exosome, a large multisubunit complex, plays a key role. The exosome exists in archaeal cells, too. In bacteria, endoribonuclease E, a key enzyme involved in RNA decay and processing, organizes a protein complex called degradosome. RNase E or R interacts with the phosphate-dependent exoribonuclease polynucleotide phosphorylase, DEAD-box helicases, and additional factors in the RNA-degrading complex.

Genes:
AOA14_14860: RNA pyrophosphohydrolase [K08311; EC 3.6.1.-]
AOA14_06095: ribonuclease [K08300; EC 3.1.26.12]
AOA14_11060: enolase [K01689; EC 4.2.1.11]
eno (AOA14_13220): enolase [K01689; EC 4.2.1.11]
AOA14_04825: polyribonucleotide nucleotidyltransferase [K00962; EC 2.7.7.8]
AOA14_02070: DEAD/DEAH box helicase [K11927; EC 5.6.2.7]
AOA14_14740: ribonuclease R [K12573; EC 3.1.13.1]
AOA14_04010: DEAD/DEAH box helicase [K05592; EC 5.6.2.7]
AOA14_05670: ATP-dependent DNA helicase RecQ [K03654; EC 5.6.2.4]
AOA14_08040: transcription termination factor Rho [K03628]
AOA14_15355: MBL fold metallo-hydrolase [K12574; EC 3.1.-.-]
dnaK (AOA14_03065): molecular chaperone DnaK [K04043]
groEL (AOA14_04760): molecular chaperone GroEL [K04077; EC 5.6.1.7]
groEL (AOA14_05430): molecular chaperone GroEL [K04077; EC 5.6.1.7]
AOA14_15495: RNA-binding protein hfq [K03666]
AOA14_17835: polyphosphate kinase [K00937; EC 2.7.4.1]
AOA14_05105: polynucleotide adenylyltransferase [K00970; EC 2.7.7.19]
